AGORA2 Bacteroides fragilis ERR2221268: Alanine and aspartate metabolism
Organism: Bacteroides fragilis ERR2221268
10 reactions and 13 genes.

1. Alanine dehydrogenase (EC 1.4.1.1) (ALAD_R)
   L-alanine + H2O + NAD+ <-> H+ + NADH + Ammonium + Pyruvate  (cytosol)
   Genes: ERR2221268.contigs.RAST.CDS.4235

2. Alanine Racemase (ALAR), EC 5.1.1.1
   L-alanine <-> D-alanine  (cytosol)
   Genes: ERR2221268.contigs.RAST.CDS.4025

3. D-alanine--D-alanine ligase (EC 6.3.2.4) (ALAALA)
   2 D-alanine + ATP -> ADP + D-Alanyl-D-alanine + H+ + phosphate  (cytosol)

4. Argininosuccinate Lyase (ARGSL), EC 4.3.2.1
   N(omega)-(L-Arginino)succinate <-> L-arginine + Fumarate  (cytosol)
   Genes: ERR2221268.contigs.RAST.CDS.4872

5. Argininosuccinate Synthase (ARGSS), EC 6.3.4.5
   L-aspartate + ATP + L-citrulline -> AMP + N(omega)-(L-Arginino)succinate + H+ + Diphosphate  (cytosol)
   Genes: ERR2221268.contigs.RAST.CDS.4896

6. Asparagine Synthase (Glutamine-Hydrolysing) (ASNS1), EC 6.3.5.4
   L-aspartate + ATP + L-glutamine + H2O -> AMP + L-asparagine + L-glutamate + H+ + Diphosphate  (cytosol)
   Genes: ERR2221268.contigs.RAST.CDS.1711

7. L-Asparagine Amidohydrolase / Cyanoamino Acid Metabolism / Nitrogen Metabolism Ec:3.5.1.1 Ec:3.5.1.38 (r0127)
   L-asparagine + H2O -> L-aspartate + Ammonium  (cytosol)
   Genes: ERR2221268.contigs.RAST.CDS.1962

8. asparagine synthetase (ASNS2), EC 6.3.1.1
   L-aspartate + ATP + Ammonium -> AMP + L-asparagine + H+ + Diphosphate  (cytosol)
   Genes: ERR2221268.contigs.RAST.CDS.4659

9. L-aspartase (ASPT), EC 4.3.1.1
   L-aspartate -> Fumarate + Ammonium  (cytosol)
   Genes: ERR2221268.contigs.RAST.CDS.1960

10. Aspartate Transaminase (ASPTA), EC 2.6.1.1
   2-Oxoglutarate + L-aspartate <-> L-glutamate + Oxaloacetate  (cytosol)
   Genes: ERR2221268.contigs.RAST.CDS.2255 or ERR2221268.contigs.RAST.CDS.2953 or ERR2221268.contigs.RAST.CDS.4962 or ERR2221268.contigs.RAST.CDS.1546 or ERR2221268.contigs.RAST.CDS.324

Genes: ERR2221268.contigs.RAST.CDS.4235, ERR2221268.contigs.RAST.CDS.4025, ERR2221268.contigs.RAST.CDS.4872, ERR2221268.contigs.RAST.CDS.4896, ERR2221268.contigs.RAST.CDS.1711, ERR2221268.contigs.RAST.CDS.4659, ERR2221268.contigs.RAST.CDS.1960, ERR2221268.contigs.RAST.CDS.2255, ERR2221268.contigs.RAST.CDS.2953, ERR2221268.contigs.RAST.CDS.4962, ERR2221268.contigs.RAST.CDS.1546, ERR2221268.contigs.RAST.CDS.324, ERR2221268.contigs.RAST.CDS.1962